Pathway: Carbon fixation in photosynthetic organisms - Mycoplasma leachii PG50
KEGG pathway mlc00710
Organism: Mycoplasma leachii PG50 (Prokaryotes > Bacteria > Mycoplasmatota > Mycoplasma)
Genes are placed on KEGG's reference pathway by orthology. The organism may not use every step.
Class: Metabolism > Energy metabolism

[Reductive pentose phosphate cycle (Calvin cycle) (module M00165, partly present)]
(1) CO2 + D-Ribulose 1,5-bisphosphate => 3-Phospho-D-glycerate. Reaction R00024. No gene is listed for this step.
(2) 3-Phospho-D-glycerate => 3-Phospho-D-glyceroyl phosphate. ATP + 3-Phospho-D-glycerate <=> ADP + 3-Phospho-D-glyceroyl phosphate (R01512, EC 2.7.2.3). Catalysed by phosphoglycerate kinase: pgk (MSB_A0647).
(3) 3-Phospho-D-glyceroyl phosphate => D-Glyceraldehyde 3-phosphate. D-Glyceraldehyde 3-phosphate + Orthophosphate + NAD+ <=> 3-Phospho-D-glyceroyl phosphate + NADH + H+ (R01061, EC 1.2.1.12). Catalysed by glyceraldehyde 3-phosphate dehydrogenase (phosphorylating): gap (MSB_A0648).
(4) D-Glyceraldehyde 3-phosphate <=> Glycerone phosphate (R01015, EC 5.3.1.1). Catalysed by triosephosphate isomerase (TIM): tpiA (MSB_A0781).
(5) D-Glyceraldehyde 3-phosphate + Glycerone phosphate => D-Fructose 1,6-bisphosphate. D-Fructose 1,6-bisphosphate <=> Glycerone phosphate + D-Glyceraldehyde 3-phosphate (R01068, EC 4.1.2.13). Catalysed by fructose-bisphosphate aldolase, class II: fba (MSB_A0184).
(6) D-Fructose 1,6-bisphosphate => D-Fructose 6-phosphate. Reaction R00762. No gene is listed for this step.
(7) D-Fructose 6-phosphate + D-Glyceraldehyde 3-phosphate <=> D-Erythrose 4-phosphate + D-Xylulose 5-phosphate (R01067, EC 2.2.1.1). Catalysed by transketolase: tkt (MSB_A0615).
(8) D-Erythrose 4-phosphate + Glycerone phosphate => Sedoheptulose 1,7-bisphosphate. Sedoheptulose 1,7-bisphosphate <=> Glycerone phosphate + D-Erythrose 4-phosphate (R01829, EC 4.1.2.13). Catalysed by fructose-bisphosphate aldolase, class II: fba.
(9) From the product of step 7: D-Erythrose 4-phosphate + D-Fructose 6-phosphate => Sedoheptulose 7-phosphate + D-Glyceraldehyde 3-phosphate. Reaction R08575. No gene is listed for this step.
(10) From the product of step 8: Sedoheptulose 1,7-bisphosphate => Sedoheptulose 7-phosphate. Reaction R01845. No gene is listed for this step.
(11) Sedoheptulose 7-phosphate + D-Glyceraldehyde 3-phosphate <=> D-Ribose 5-phosphate + D-Xylulose 5-phosphate (R01641, EC 2.2.1.1). Catalysed by transketolase: tkt.
(12) D-Ribose 5-phosphate <=> D-Ribulose 5-phosphate (R01056, EC 5.3.1.6). Catalysed by ribose 5-phosphate isomerase B: rpiB (MSB_A0123).
(13) From the product of step 11: D-Xylulose 5-phosphate => D-Ribulose 5-phosphate. D-Ribulose 5-phosphate <=> D-Xylulose 5-phosphate (R01529, EC 5.1.3.1). Catalysed by ribulose-phosphate 3-epimerase: MSB_A0597, MSB_A0311.
(14) D-Ribulose 5-phosphate => D-Ribulose 1,5-bisphosphate. Reaction R01523. No gene is listed for this step.
